L-valine biosynthesis in Paludibacter propionicigenes WB4

Class: Amino-acid biosynthesis. Proteins placed by automatic annotation (unreviewed entries).

Sub-pathway: L-valine from pyruvate
Step 1 of 4: acetolactate synthase (EC 2.2.1.6). Genes: Palpr_0137 (E4T0E0), Palpr_0138 (E4T0E1)
  2 pyruvate + H(+) = (2S)-2-acetolactate + CO2 [RHEA:25249]
Step 3 of 4: dihydroxy-acid dehydratase (EC 4.2.1.9). Genes: ilvD (Palpr_0136, E4T0D9)
  (2R)-2,3-dihydroxy-3-methylbutanoate = 3-methyl-2-oxobutanoate + H2O [RHEA:24809]
  (2R,3R)-2,3-dihydroxy-3-methylpentanoate = (S)-3-methyl-2-oxopentanoate + H2O [RHEA:27694]
Step 4 of 4: branched-chain-amino-acid transaminase (EC 2.6.1.42). Genes: Palpr_1511 (E4T4L3)
  L-isoleucine + 2-oxoglutarate = (S)-3-methyl-2-oxopentanoate + L-glutamate [RHEA:24801]
  L-valine + 2-oxoglutarate = 3-methyl-2-oxobutanoate + L-glutamate [RHEA:24813]
  L-leucine + 2-oxoglutarate = 4-methyl-2-oxopentanoate + L-glutamate [RHEA:18321]

Not placed at a step:
Other members. Genes: Palpr_0140 (E4T0E3)
